Sulfur metabolism - Janthinobacterium aestuarii
KEGG pathway jae00920
Organism: Janthinobacterium aestuarii (Prokaryotes > Bacteria > Betaproteobacteria > Janthinobacterium)
Projected from a reference pathway through KEGG orthologs, so not all of it need apply to this organism.
Only part of this genome's gene assignments is listed here.
Class: Metabolism > Energy metabolism

## Cysteine biosynthesis, serine => cysteine (module M00021, complete in this genome)
Step 1: L-Serine => O-Acetyl-L-serine. L-Serine + Acetyl-CoA <=> O-Acetyl-L-serine + CoA (R00586, EC 2.3.1.30). Catalysed by serine O-acetyltransferase: epsC (OPV09_04245), cysE (OPV09_11240), epsC (OPV09_11715).
Step 2: O-Acetyl-L-serine + Hydrogen sulfide => L-Cysteine. O-Acetyl-L-serine + Hydrogen sulfide <=> L-Cysteine + Acetate (R00897, EC 2.5.1.47). Catalysed by cysteine synthase: cysK (OPV09_26765).

## Further reactions
Sulfate <=> Adenylyl sulfate. ATP + Sulfate <=> Diphosphate + Adenylyl sulfate (R00529, EC 2.7.7.4). Catalysed by sulfate adenylyltransferase subunit 1: OPV09_08795.
Adenylyl sulfate => 3'-Phosphoadenylyl sulfate. ATP + Adenylyl sulfate <=> ADP + 3'-Phosphoadenylyl sulfate (R00509, EC 2.7.1.25). Catalysed by adenylylsulfate kinase: cysC (OPV09_19845).
3'-Phosphoadenylyl sulfate => Sulfite. Thioredoxin + 3'-Phosphoadenylyl sulfate <=> Thioredoxin disulfide + Sulfite + Adenosine 3',5'-bisphosphate (R02021, EC 1.8.4.8). Catalysed by phosphoadenosine phosphosulfate reductase: OPV09_08805.
3-(Methylthio)propanoate => 3-(Methylthio)propanoyl-CoA. ATP + 3-(Methylthio)propanoate + CoA <=> AMP + Diphosphate + 3-(Methylthio)propanoyl-CoA (R10820, EC 6.2.1.44). Catalysed by 3-(methylthio)propionyl---CoA ligase: OPV09_16265.
Tetrathionate => Thiosulfate. Tetrathionate + 2 e- <=> 2 Thiosulfate (R10150). Catalysed by tetrathionate reductase subunit C: nrfD (OPV09_03700).

## Other genes on the map
cysT (OPV09_23980): sulfate/thiosulfate transport system permease protein [K02046]
tauA (OPV09_10440): taurine transport system substrate-binding protein [K15551]

## Modules complete in this genome
Cysteine biosynthesis, serine => cysteine (M00021)
